# Protein homeostasis > autophagy > nucleation complexes > phosphatidylinositol 3-kinase component VPS34/PI3K

Organism: Vanilla planifolia
Source: MapMan bin assignment (PLAZA 5.0)

Genes assigned to this bin (2):
- HPP92_021387
- HPP92_021388

Identifier: 19.3.2.1
Parent bin: Protein homeostasis > autophagy > nucleation complexes
